Phosphatidylethanolamine biosynthesis in Nocardia cyriacigeorgica GUH-2

Class: Phospholipid metabolism. Proteins placed by automatic annotation (unreviewed entries).

Sub-pathway: phosphatidylethanolamine from CDP-diacylglycerol
Step 2 of 2: phosphatidylserine decarboxylase (EC 4.1.1.65). Genes: psd (NOCYR_5106, H6R532)
  a 1,2-diacyl-sn-glycero-3-phospho-L-serine + H(+) = a 1,2-diacyl-sn-glycero-3-phosphoethanolamine + CO2 [RHEA:20828]
